One subsystem of AGORA2 Oxalobacter formigenes HOxBLS, a genome-scale metabolic model of Oxalobacter formigenes HOxBLS, version 2.01: 5 reactions and 3 genes.
Reactions are grouped by the subsystem they have in other AGORA2 strains.

- ATP + proton + Propionate → Propinol adenylate + Diphosphate in the cytoplasm. Propanoate:CoA ligase (AMP-forming) irreversible, encoded by 556268.6.peg.780.
- Propinol adenylate + Coenzyme A ⇌ AMP + proton + Propanoyl-CoA in the cytoplasm. Propinol Adenylate:Coa Ligase (AMP-Forming) Ec:6.2.1.17 Ec:6.2.1.1, encoded by 556268.6.peg.780.
- ATP + D-glycerate → 3-Phospho-D-glycerate + ADP + proton in the cytoplasm. ATP:(R)-Glycerate 3-Phosphotransferase Ec:2.7.1.31, encoded by 556268.6.peg.2137.
- Isocitrate + Nicotinamide adenine dinucleotide phosphate ⇌ oxalatosuccinate(3-) + proton + Nicotinamide adenine dinucleotide phosphate - reduced in the cytoplasm. Isocitrate:NADP+ Oxidoreductase (Decarboxylating) Ec:1.1.1.42, encoded by 556268.6.peg.2264.
- oxalatosuccinate(3-) + proton → 2-Oxoglutarate + Carbon dioxide in the cytoplasm. Oxalosuccinate:NADP+ Oxidoreductase (Decarboxylating) Ec:1.1.1.42, encoded by 556268.6.peg.2264.

Subsystem: Unassigned